Organism: Capsicum annuum
Source: MapMan bin assignment (PLAZA 5.0)

Genes assigned to this bin (1):
- CAN.G524.10

MapMan bin: Cell cycle organisation > organellar DNA replication > genome stability maintenance > regulatory factor (MSH1)
Identifier: 13.5.8.5
Parent bin: Cell cycle organisation > organellar DNA replication > genome stability maintenance
